Sphingolipid metabolism - Aphelocoma coerulescens (scrub jay)
KEGG pathway acoe00600
Organism: Aphelocoma coerulescens (scrub jay) (Eukaryotes > Animals > Birds > Passeriformes)
Derived from the reference map by orthology, which does not show that the pathway is active here.
Only part of this genome's gene assignments is listed here.
Class: Metabolism > Lipid metabolism

Sphingosine biosynthesis (module M00099, complete in this genome)
1. Palmitoyl-CoA => 3-Dehydrosphinganine. Palmitoyl-CoA + L-Serine <=> 3-Dehydrosphinganine + CoA + CO2 (R01281, EC 2.3.1.50). Catalysed by serine palmitoyltransferase: SPTLC1 (138103343), SPTLC3 (138107595), SPTLC2 (138111730).
2. 3-Dehydrosphinganine => Sphinganine. Sphinganine + NADP+ <=> 3-Dehydrosphinganine + NADPH + H+ (R02978, EC 1.1.1.102). Catalysed by 3-dehydrosphinganine reductase: KDSR (138106910).
3. Sphinganine => Dihydroceramide. Acyl-CoA + Sphinganine <=> CoA + Dihydroceramide (R06517, EC 2.3.1.291, 2.3.1.297, 2.3.1.298, 2.3.1.299). Catalysed by sphingoid base N-stearoyltransferase: CERS1 (138099732); sphingoid base N-palmitoyltransferase: CERS5 (138099914), CERS6 (138113005); very-long-chain ceramide synthase / ultra-long-chain ceramide synthase: CERS3 (138116245).
4. Dihydroceramide => N-Acylsphingosine. Dihydroceramide + 2 Ferrocytochrome b5 + Oxygen + 2 H+ <=> N-Acylsphingosine + 2 Ferricytochrome b5 + 2 H2O (R06519, EC 1.14.19.17). Catalysed by sphingolipid 4-desaturase/C4-monooxygenase: DEGS1 (138107705), DEGS2 (138111836).
5. N-Acylsphingosine => Sphingosine. N-Acylsphingosine + H2O <=> Fatty acid + Sphingosine (R01494, EC 3.5.1.23). Catalysed by alkaline ceramidase: ACER1 (138099747), ACER2 (138103556); acid ceramidase: ASAH1 (138109811); neutral ceramidase: 138112163.

Lactosylceramide biosynthesis (module M00066, complete in this genome)
1. N-Acylsphingosine => Glucosylceramide. UDP-glucose + N-Acylsphingosine <=> UDP + Glucosylceramide (R01497, EC 2.4.1.80). Catalysed by ceramide glucosyltransferase: UGCG (138103323).
2. Glucosylceramide => Lactosylceramide. Glucosylceramide + UDP-alpha-D-galactose <=> Lactosylceramide + UDP (R03354, EC 2.4.1.274). Catalysed by beta-1,4-galactosyltransferase 6: 138102353, B4GALT6 (138105064); beta-1,4-galactosyltransferase 5: B4GALT5 (138121036).

Sphingosine degradation (module M00100, complete in this genome)
1. Sphingosine => Sphingosine 1-phosphate. Sphingosine + ATP <=> Sphingosine 1-phosphate + ADP (R01926, EC 2.7.1.91). Catalysed by sphingosine kinase: SPHK1 (138120202).
2. Sphingosine 1-phosphate => Ethanolamine phosphate. Sphingosine 1-phosphate <=> Ethanolamine phosphate + Hexadecenal (R06516, EC 4.1.2.27). Catalysed by sphinganine-1-phosphate aldolase: SGPL1 (138112214).

Sulfoglycolipids biosynthesis, ceramide/1-alkyl-2-acylglycerol => sulfatide/seminolipid (module M00067, complete in this genome)
1. N-Acylsphingosine => Galactosylceramide. UDP-alpha-D-galactose + N-Acylsphingosine <=> UDP + Galactosylceramide (R01500, EC 2.4.1.47). Catalysed by ceramide galactosyltransferase: UGT8 (138109319), 138112411.
2. Galactosylceramide => Sulfatide. 3'-Phosphoadenylyl sulfate + Galactosylceramide <=> Adenosine 3',5'-bisphosphate + Sulfatide (R04017, EC 2.8.2.11). Catalysed by galactosylceramide sulfotransferase: GAL3ST1 (138119304).
3. New starting compound: 1-Alkyl-2-acylglycerol => Galactosyl-1-alkyl-2-acylglycerol. 1-Alkyl-2-acylglycerol + UDP-alpha-D-galactose <=> Galactosyl-1-alkyl-2-acylglycerol + UDP (R10804, EC 2.4.1.47). Catalysed by ceramide galactosyltransferase: UGT8, 138112411.
4. Galactosyl-1-alkyl-2-acylglycerol => Seminolipid. 3'-Phosphoadenylyl sulfate + Galactosyl-1-alkyl-2-acylglycerol <=> Adenosine 3',5'-bisphosphate + Seminolipid (R10805, EC 2.8.2.11). Catalysed by galactosylceramide sulfotransferase: GAL3ST1.

Further reactions
  Dihydroceramide => Sphinganine. Dihydroceramide + H2O <=> Fatty acid + Sphinganine (R06518, EC 3.5.1.23). Catalysed by dihydroceramidase: ACER3 (138111350); acid ceramidase: ASAH1; neutral ceramidase: 138112163.
  Sphinganine => Sphinganine 1-phosphate. ATP + Sphinganine <=> ADP + Sphinganine 1-phosphate (R02976, EC 2.7.1.91). Catalysed by sphingosine kinase: SPHK1.
  Sphinganine 1-phosphate => Ethanolamine phosphate. Sphinganine 1-phosphate <=> Ethanolamine phosphate + Hexadecanal (R02464, EC 4.1.2.27). Catalysed by sphinganine-1-phosphate aldolase: SGPL1.
  Sphinganine 1-phosphate => Sphinganine. Sphinganine 1-phosphate + H2O <=> Sphinganine + Orthophosphate (R06520, EC 3.1.3.4). Catalysed by phospholipid phosphatase: PLPP2 (138099721), PLPP1 (138102965), PLPP3 (138114262); sphingosine-1-phosphate phosphatase 1: SGPP1 (138111931); sphingosine-1-phosphate phosphotase 2: SGPP2 (138114629).
  Phytoceramide => Phytosphingosine. Phytoceramide + H2O <=> Fatty acid + Phytosphingosine (R06528, EC 3.5.1.23). Catalysed by acid ceramidase: ASAH1; neutral ceramidase: 138112163.
  N-Acylsphingosine => Ceramide 1-phosphate. ATP + N-Acylsphingosine <=> ADP + Ceramide 1-phosphate (R01495, EC 2.7.1.138). Catalysed by ceramide kinase: CERK (138098712).
  Ceramide 1-phosphate => N-Acylsphingosine. Ceramide 1-phosphate + H2O <=> N-Acylsphingosine + Orthophosphate (R06522, EC 3.1.3.4). Catalysed by phospholipid phosphatase: PLPP2, PLPP1, PLPP3; sphingosine-1-phosphate phosphatase 1: SGPP1; sphingosine-1-phosphate phosphotase 2: SGPP2.
  Galactosylceramide => N-Acylsphingosine. Galactosylceramide + H2O <=> D-Galactose + N-Acylsphingosine (R03617, EC 3.2.1.46). Catalysed by galactosylceramidase: GALC (138111752).
  Sphingomyelin => N-Acylsphingosine. Sphingomyelin + H2O <=> N-Acylsphingosine + Choline phosphate (R02541, EC 3.1.4.12). Catalysed by sphingomyelin phosphodiesterase: SMPD1 (138117320); sphingomyelin phosphodiesterase 2: SMPD2 (138099033); sphingomyelin phosphodiesterase 3: 138105320, SMPD3 (138117044); sphingomyelin phosphodiesterase 4: SMPD4 (138119083); ectonucleotide pyrophosphatase/phosphodiesterase family member 7: ENPP7 (138120305).
  N-Acylsphingosine <=> Sphingomyelin. N-Acylsphingosine + Phosphatidylcholine <=> Sphingomyelin + 1,2-Diacyl-sn-glycerol (R08969, EC 2.7.8.27). Catalysed by sphingomyelin synthase / ceramide phosphoethanolamine synthase / phosphatidylethanolamine phospholipase C: SGMS2 (138109612), SGMS1 (138112165).
  N-Acylsphingosine => Ceramide phosphoethanolamine. Phosphatidylethanolamine + N-Acylsphingosine <=> Ceramide phosphoethanolamine + 1,2-Diacyl-sn-glycerol (R13541, EC 2.7.8.48). Catalysed by sphingomyelin synthase / ceramide phosphoethanolamine synthase / phosphatidylethanolamine phospholipase C: SGMS2, SGMS1; ceramide phosphoethanolamine synthase / phosphatidylethanolamine phospholipase C: SAMD8 (138112371).
  Digalactosylceramide => Galactosylceramide. Digalactosylceramide + H2O <=> Galactosylceramide + D-Galactose (R04019, EC 3.2.1.22). Catalysed by alpha-galactosidase: GLA (138110547).
  Sulfatide => Galactosylceramide. Sulfatide + H2O <=> Galactosylceramide + Sulfate (R04856, EC 3.1.6.8). Catalysed by arylsulfatase A: ARSA (138120714).
  Digalactosylceramide => Digalactosylceramide sulfate. 3'-Phosphoadenylyl sulfate + Digalactosylceramide <=> Adenosine 3',5'-bisphosphate + Digalactosylceramide sulfate (R05105, EC 2.8.2.11). Catalysed by galactosylceramide sulfotransferase: GAL3ST1.
  Sphingosine => N-Acylsphingosine. Acyl-CoA + Sphingosine <=> CoA + N-Acylsphingosine (R01496, EC 2.3.1.291, 2.3.1.297, 2.3.1.298, 2.3.1.299). Catalysed by sphingoid base N-stearoyltransferase: CERS1; sphingoid base N-palmitoyltransferase: CERS5, CERS6; very-long-chain ceramide synthase / ultra-long-chain ceramide synthase: CERS3.
  Sphingosine => Psychosine. UDP-alpha-D-galactose + Sphingosine <=> UDP + Psychosine (R01928, EC 2.4.1.47). Catalysed by ceramide galactosyltransferase: UGT8, 138112411.
  Psychosine => Sphingosine. Psychosine + H2O <=> D-Galactose + Sphingosine (R13179, EC 3.2.1.46). Catalysed by galactosylceramidase: GALC.
  Glucosylceramide => N-Acylsphingosine. Glucosylceramide + H2O <=> D-Glucose + N-Acylsphingosine (R01498, EC 3.2.1.45). Catalysed by glucosylceramidase: GBA1 (138098487); non-lysosomal glucosylceramidase: GBA2 (138102931).
  Lactosylceramide => Glucosylceramide. Lactosylceramide + H2O <=> Glucosylceramide + D-Galactose (R03355, EC 3.2.1.23). Catalysed by beta-galactosidase: GLB1 (138106608).
  Lactosylceramide => Lactosylceramide sulfate. 3'-Phosphoadenylyl sulfate + Lactosylceramide <=> Adenosine 3',5'-bisphosphate + Lactosylceramide sulfate (R12960, EC 2.8.2.11). Catalysed by galactosylceramide sulfotransferase: GAL3ST1.
  Lactosylceramide sulfate => Lactosylceramide. Lactosylceramide sulfate + H2O <=> Lactosylceramide + Sulfate (R12961, EC 3.1.6.8). Catalysed by arylsulfatase A: ARSA.
  Lactosylceramide sulfate => Gangliotriaosylceramide-II3 sulfate. UDP-N-acetyl-D-galactosamine + Lactosylceramide sulfate <=> UDP + Gangliotriaosylceramide-II3 sulfate (R12962, EC 2.4.1.92). Catalysed by (N-Acetylneuraminyl)-galactosylglucosylceramide N-acetylgalactosaminyltransferase: B4GALNT1 (138099972).
  Gangliotriaosylceramide-II3 sulfate => Lactosylceramide sulfate. Gangliotriaosylceramide-II3 sulfate + H2O <=> Lactosylceramide sulfate + N-Acetyl-D-galactosamine (R12963, EC 3.2.1.52). Catalysed by hexosaminidase: HEXB (138103450), HEXA (138116379).
  Sphingosine 1-phosphate => Sphingosine. Sphingosine 1-phosphate + H2O <=> Sphingosine + Orthophosphate (R06521, EC 3.1.3.4). Catalysed by phospholipid phosphatase: PLPP2, PLPP1, PLPP3; sphingosine-1-phosphate phosphatase 1: SGPP1; sphingosine-1-phosphate phosphotase 2: SGPP2.
  GM4 => Galactosylceramide. Galactosylceramide + N-Acetylneuraminate <=> GM4 + H2O (R04018, EC 3.2.1.18). Catalysed by sialidase-1: NEU1 (138100752); sialidase-2/3/4: NEU4 (138114447), NEU2 (138114941), NEU3 (138120050).
  Globoside => alpha-D-Galactosyl-(1->4)-beta-D-galactosyl-(1->4)-beta-D-glucosyl-(1<->1)-ceramide. alpha-D-Galactosyl-(1->4)-beta-D-galactosyl-(1->4)-beta-D-glucosyl-(1<->1)-ceramide + N-Acetyl-D-galactosamine <=> Globoside + H2O (R04184, EC 3.2.1.52). Catalysed by hexosaminidase: HEXB, HEXA.
  alpha-D-Galactosyl-(1->4)-beta-D-galactosyl-(1->4)-beta-D-glucosyl-(1<->1)-ceramide => Lactosylceramide. alpha-D-Galactosyl-(1->4)-beta-D-galactosyl-(1->4)-beta-D-glucosyl-(1<->1)-ceramide + H2O <=> D-Galactose + Lactosylceramide (R03618, EC 3.2.1.22). Catalysed by alpha-galactosidase: GLA.
  D-Galactosyl-N-acetyl-D-galactosaminyl-(N-acetylneuraminyl)-D-galactosyl-D-glucosylceramide => N-Acetyl-D-galactosaminyl-(N-acetylneuraminyl)-D-galactosyl-D-glucosylceramide. D-Galactosyl-N-acetyl-D-galactosaminyl-(N-acetylneuraminyl)-D-galactosyl-D-glucosylceramide + H2O <=> N-Acetyl-D-galactosaminyl-(N-acetylneuraminyl)-D-galactosyl-D-glucosylceramide + D-Galactose (R04633, EC 3.2.1.23). Catalysed by beta-galactosidase: GLB1.
  N-Acetyl-D-galactosaminyl-(N-acetylneuraminyl)-D-galactosyl-D-glucosylceramide => GM3. N-Acetyl-D-galactosaminyl-(N-acetylneuraminyl)-D-galactosyl-D-glucosylceramide + H2O <=> GM3 + N-Acetyl-D-galactosamine (R04586, EC 3.2.1.52). Catalysed by hexosaminidase: HEXB, HEXA.
  GM3 => Lactosylceramide. Lactosylceramide + N-Acetylneuraminate <=> GM3 + H2O (R03491, EC 3.2.1.18). Catalysed by sialidase-1: NEU1; sialidase-2/3/4: NEU4, NEU2, NEU3.
  GA1 => GA2. GA1 + H2O <=> GA2 + D-Galactose (R05112, EC 3.2.1.23). Catalysed by beta-galactosidase: GLB1.
  GA2 => Lactosylceramide. GA2 + H2O <=> Lactosylceramide + N-Acetyl-D-galactosamine (R03492, EC 3.2.1.52). Catalysed by hexosaminidase: HEXB, HEXA.
  D-Glucosylsphingosine => Sphingosine. D-Glucosylsphingosine + H2O <=> D-Glucose + Sphingosine (R13178, EC 3.2.1.45). Catalysed by glucosylceramidase: GBA1; non-lysosomal glucosylceramidase: GBA2.

Other genes on the map
  GM2A (138118028): ganglioside GM2 activator [K12383]

Modules complete in this genome
  Lactosylceramide biosynthesis (M00066)
  Sphingosine biosynthesis (M00099)
  Sphingosine degradation (M00100)
  Sulfoglycolipids biosynthesis, ceramide/1-alkyl-2-acylglycerol => sulfatide/seminolipid (M00067)
  Ceramide biosynthesis (M00094)
